A KEGG organism pathway
Organism: Granulicella sp. WH15 (Prokaryotes > Bacteria > Acidobacteriota > Granulicella)
Derived from the reference map by orthology, which does not show that the pathway is active here.

## Reactions
Sulfite <=> Hydrogen sulfide. Hydrogen sulfide + 3 NADP+ + 3 H2O <=> Sulfite + 3 NADPH + 3 H+ (R00858, EC 1.8.1.2). Catalysed by sulfite reductase (NADPH) flavoprotein alpha-component: FTO74_11255.
Sulfite <=> Hydrogen sulfide. Hydrogen sulfide + 6 Oxidized ferredoxin + 3 H2O <=> Sulfite + 6 Reduced ferredoxin + 6 H+ (R00859, EC 1.8.7.1). Catalysed by sulfite reductase (ferredoxin): FTO74_10430.
3'-Phosphoadenylyl sulfate => Adenylyl sulfate. 3'-Phosphoadenylyl sulfate + H2O <=> Adenylyl sulfate + Orthophosphate (R00508, EC 3.1.3.7). Catalysed by bifunctional oligoribonuclease and PAP phosphatase NrnA: FTO74_02645.
O-Succinyl-L-homoserine + Hydrogen sulfide => Succinate + L-Homocysteine. O-Succinyl-L-homoserine + Hydrogen sulfide <=> L-Homocysteine + Succinate (R01288, EC 2.5.1.48). Catalysed by cystathionine gamma-synthase: FTO74_13130.
L-Homoserine => O-Succinyl-L-homoserine. Succinyl-CoA + L-Homoserine <=> CoA + O-Succinyl-L-homoserine (R01777, EC 2.3.1.46). Catalysed by homoserine O-acetyltransferase/O-succinyltransferase: FTO74_01825, FTO74_17225.
Dimethyl sulfone => Methanesulfonic acid. Dimethyl sulfone + 2 Reduced FMN + 2 Oxygen <=> Methanesulfonic acid + Formaldehyde + 2 FMN + 2 H2O (R10203, EC 1.14.14.35). Catalysed by dimethylsulfone monooxygenase: FTO74_01815.

The pathway described above: Sulfur metabolism - Granulicella sp. WH15
KEGG pathway grw00920
Class: Metabolism > Energy metabolism

Sulfur is an essential element for life and the metabolism of organic sulfur compounds plays an important role in the global sulfur cycle. Sulfur occurs in various oxidation states ranging from +6 in sulfate to -2 in sulfide (H2S). Sulfate reduction can occur in both an energy consuming assimilatory pathway and an energy producing dissimilatory pathway. The assimilatory pathway, which is found in a wide range of organisms, produces reduced sulfur compounds for the biosynthesis of S-containing amino acids and does not lead to direct excretion of sulfide. In the dissimilatory pathway, which is restricted to obligatory anaerobic bacterial and archaeal lineages, sulfate (or sulfur) is the terminal electron acceptor of the respiratory chain producing large quantities of inorganic sulfide. Both pathways start from the activation of sulfate by reaction with ATP to form adenylyl sulfate (APS). In the assimilatory pathway APS is converted to 3'-phosphoadenylyl sulfate (PAPS) and then reduced to sulfite, and sulfite is further reduced to sulfide by the assimilatory sulfite reductase. In the dissimilatory pathway APS is directly reduced to sulfite, and sulfite is further reduced to sulfide by the dissimilatory sulfite reductase. The capacity for oxidation of sulfur is quite widespread among bacteria and archaea, comprising phototrophs and chemolithoautotrophs. The SOX (sulfur-oxidation) system is a well-known sulfur oxidation pathway and is found in both photosynthetic and non-photosynthetic sulfur-oxidizing bacteria. Green sulfur bacteria and purple sulfur bacteria carry out anoxygenic photosynthesis with reduced sulfur compounds such as sulfide and elemental sulfur, as well as thiosulfate (in some species with the SOX system), as the electron donor for photoautotrophic growth. In some chemolithoautotrophic sulfur oxidizers (such as Thiobacillus denitrificans), it has been suggested that dissimilatory sulfur reduction enzymes operate in the reverse direction, forming a sulfur oxidation pathway from sulfite to APS and then to sulfate.
